Organism: Volucribacter psittacicida. Proteins placed by automatic annotation (unreviewed entries).

Member: molybdopterin synthase (EC 2.8.1.12). Genes: EV694_0368 (A0A4R1G5L0)
  2 [molybdopterin-synthase sulfur-carrier protein]-C-terminal-Gly-aminoethanethioate + cyclic pyranopterin phosphate + H2O = molybdopterin + 2 [molybdopterin-synthase sulfur-carrier protein]-C-terminal Gly-Gly + 2 H(+) [RHEA:26333]
Member: molybdopterin adenylyltransferase (EC 2.7.7.75). Genes: EV694_0532 (A0A4R1G2Q6)
  molybdopterin + ATP + H(+) = adenylyl-molybdopterin + diphosphate [RHEA:31331]
Member: molybdopterin molybdotransferase (EC 2.10.1.1). Genes: EV694_0275 (A0A4V2PCL2)
  adenylyl-molybdopterin + molybdate = Mo-molybdopterin + AMP + H(+) [RHEA:35047]
Member: GTP 3',8-cyclase (EC 4.1.99.22). Genes: moaA (EV694_0365, A0A4R1GBT3)
  GTP + AH2 + S-adenosyl-L-methionine = (8S)-3',8-cyclo-7,8-dihydroguanosine 5'-triphosphate + 5'-deoxyadenosine + L-methionine + A + H(+) [RHEA:49576]
Member: cyclic pyranopterin monophosphate synthase (EC 4.6.1.17). Genes: moaC (EV694_0366, A0A4R1G5D6)
  (8S)-3',8-cyclo-7,8-dihydroguanosine 5'-triphosphate = cyclic pyranopterin phosphate + diphosphate [RHEA:49580]
Other members. Genes: EV694_0367 (A0A4R1G231)

Pathway: molybdopterin biosynthesis (cofactor biosynthesis) in Volucribacter psittacicida.
